# Peptidoglycan biosynthesis - Parasphaerochaeta coccoides
KEGG pathway scc00550
Organism: Parasphaerochaeta coccoides (Prokaryotes > Bacteria > Spirochaetota > Parasphaerochaeta)
The steps and any description are KEGG's general ones. This genome's genes are matched to them by orthology.
Class: Metabolism > Glycan biosynthesis and metabolism

[Reactions]
- UDP-N-acetyl-alpha-D-glucosamine => UDP-N-acetyl-3-(1-carboxyvinyl)-D-glucosamine. Phosphoenolpyruvate + UDP-N-acetyl-alpha-D-glucosamine <=> UDP-N-acetyl-3-(1-carboxyvinyl)-D-glucosamine + Orthophosphate (R00660, EC 2.5.1.7). Catalysed by UDP-N-acetylglucosamine 1-carboxyvinyltransferase: Spico_0027.
- UDP-N-acetyl-3-(1-carboxyvinyl)-D-glucosamine => UDP-N-acetylmuramate. UDP-N-acetylmuramate + NAD+ <=> UDP-N-acetyl-3-(1-carboxyvinyl)-D-glucosamine + NADH + H+ (R03191, EC 1.3.1.98). Catalysed by UDP-N-acetylmuramate dehydrogenase: Spico_0378.
- UDP-N-acetylmuramate => UDP-N-acetylmuramoyl-L-alanine. ATP + UDP-N-acetylmuramate + L-Alanine <=> ADP + Orthophosphate + UDP-N-acetylmuramoyl-L-alanine (R03193, EC 6.3.2.8). Catalysed by UDP-N-acetylmuramate--alanine ligase: Spico_0908.
- UDP-N-acetylmuramoyl-L-alanine => UDP-N-acetylmuramoyl-L-alanyl-D-glutamate. ATP + UDP-N-acetylmuramoyl-L-alanine + D-Glutamate <=> ADP + Orthophosphate + UDP-N-acetylmuramoyl-L-alanyl-D-glutamate (R02783, EC 6.3.2.9). Catalysed by UDP-N-acetylmuramoylalanine--D-glutamate ligase: Spico_0703.
- UDP-N-acetylmuramoyl-L-alanyl-gamma-D-glutamyl-L-lysine + D-Alanyl-D-alanine => UDPMurNAc(oyl-L-Ala-D-gamma-Glu-L-Lys-D-Ala-D-Ala). ATP + UDP-N-acetylmuramoyl-L-alanyl-gamma-D-glutamyl-L-lysine + D-Alanyl-D-alanine <=> ADP + Orthophosphate + UDPMurNAc(oyl-L-Ala-D-gamma-Glu-L-Lys-D-Ala-D-Ala) (R04573, EC 6.3.2.10). Catalysed by UDP-N-acetylmuramoyl-tripeptide--D-alanyl-D-alanine ligase: Spico_0653.
- UDPMurNAc(oyl-L-Ala-D-gamma-Glu-L-Lys-D-Ala-D-Ala) + di-trans,poly-cis-Undecaprenyl phosphate => MurAc(oyl-L-Ala-D-gamma-Glu-L-Lys-D-Ala-D-Ala)-diphospho-undecaprenol. UDPMurNAc(oyl-L-Ala-D-gamma-Glu-L-Lys-D-Ala-D-Ala) + di-trans,poly-cis-Undecaprenyl phosphate <=> UMP + MurAc(oyl-L-Ala-D-gamma-Glu-L-Lys-D-Ala-D-Ala)-diphospho-undecaprenol (R05629, EC 2.7.8.13). Catalysed by phospho-N-acetylmuramoyl-pentapeptide-transferase: Spico_0652.
- MurAc(oyl-L-Ala-D-gamma-Glu-L-Lys-D-Ala-D-Ala)-diphospho-undecaprenol => Undecaprenyl-diphospho-N-acetylmuramoyl-(N-acetylglucosamine)-L-alanyl-gamma-D-glutamyl-L-lysyl-D-alanyl-D-alanine. MurAc(oyl-L-Ala-D-gamma-Glu-L-Lys-D-Ala-D-Ala)-diphospho-undecaprenol + UDP-N-acetyl-alpha-D-glucosamine <=> Undecaprenyl-diphospho-N-acetylmuramoyl-(N-acetylglucosamine)-L-alanyl-gamma-D-glutamyl-L-lysyl-D-alanyl-D-alanine + UDP (R05662, EC 2.4.1.227). Catalysed by UDP-N-acetylglucosamine--N-acetylmuramyl-(pentapeptide) pyrophosphoryl-undecaprenol N-acetylglucosamine transferase: Spico_0638.
- UDP-N-acetylmuramoyl-L-alanyl-D-glutamate => UDP-N-acetylmuramoyl-L-alanyl-gamma-D-glutamyl-meso-2,6-diaminopimelate. ATP + UDP-N-acetylmuramoyl-L-alanyl-D-glutamate + meso-2,6-Diaminoheptanedioate <=> ADP + Orthophosphate + UDP-N-acetylmuramoyl-L-alanyl-gamma-D-glutamyl-meso-2,6-diaminopimelate (R02788, EC 6.3.2.13). Catalysed by UDP-N-acetylmuramoyl-L-alanyl-D-glutamate--2,6-diaminopimelate ligase: Spico_0910.
- UDP-N-acetylmuramoyl-L-alanyl-gamma-D-glutamyl-meso-2,6-diaminopimelate + D-Alanyl-D-alanine => UDP-N-acetylmuramoyl-L-alanyl-D-glutamyl-6-carboxy-L-lysyl-D-alanyl-D-alanine. ATP + UDP-N-acetylmuramoyl-L-alanyl-gamma-D-glutamyl-meso-2,6-diaminopimelate + D-Alanyl-D-alanine <=> ADP + Orthophosphate + UDP-N-acetylmuramoyl-L-alanyl-D-glutamyl-6-carboxy-L-lysyl-D-alanyl-D-alanine (R04617, EC 6.3.2.10). Catalysed by UDP-N-acetylmuramoyl-tripeptide--D-alanyl-D-alanine ligase: Spico_0653.
- UDP-N-acetylmuramoyl-L-alanyl-D-glutamyl-6-carboxy-L-lysyl-D-alanyl-D-alanine + di-trans,poly-cis-Undecaprenyl phosphate => Undecaprenyl-diphospho-N-acetylmuramoyl-L-alanyl-D-glutamyl-meso-2,6-diaminopimeloyl-D-alanyl-D-alanine. UDP-N-acetylmuramoyl-L-alanyl-D-glutamyl-6-carboxy-L-lysyl-D-alanyl-D-alanine + di-trans,poly-cis-Undecaprenyl phosphate <=> UMP + Undecaprenyl-diphospho-N-acetylmuramoyl-L-alanyl-D-glutamyl-meso-2,6-diaminopimeloyl-D-alanyl-D-alanine (R05630, EC 2.7.8.13). Catalysed by phospho-N-acetylmuramoyl-pentapeptide-transferase: Spico_0652.
- Undecaprenyl-diphospho-N-acetylmuramoyl-L-alanyl-D-glutamyl-meso-2,6-diaminopimeloyl-D-alanyl-D-alanine => Undecaprenyl-diphospho-N-acetylmuramoyl-(N-acetylglucosamine)-L-alanyl-D-glutamyl-meso-2,6-diaminopimeloyl-D-alanyl-D-alanine. Undecaprenyl-diphospho-N-acetylmuramoyl-L-alanyl-D-glutamyl-meso-2,6-diaminopimeloyl-D-alanyl-D-alanine + UDP-N-acetyl-alpha-D-glucosamine <=> Undecaprenyl-diphospho-N-acetylmuramoyl-(N-acetylglucosamine)-L-alanyl-D-glutamyl-meso-2,6-diaminopimeloyl-D-alanyl-D-alanine + UDP (R05032, EC 2.4.1.227). Catalysed by UDP-N-acetylglucosamine--N-acetylmuramyl-(pentapeptide) pyrophosphoryl-undecaprenol N-acetylglucosamine transferase: Spico_0638.
- UDP-N-acetyl-3-(1-carboxyvinyl)-D-glucosamine => UDP-N-acetylmuramate. UDP-N-acetylmuramate + NADP+ <=> UDP-N-acetyl-3-(1-carboxyvinyl)-D-glucosamine + NADPH + H+ (R03192, EC 1.3.1.98). Catalysed by UDP-N-acetylmuramate dehydrogenase: Spico_0378.
- D-Alanine <=> D-Alanyl-D-alanine. ATP + 2 D-Alanine <=> ADP + Orthophosphate + D-Alanyl-D-alanine (R01150, EC 6.3.2.4). Catalysed by D-alanine-D-alanine ligase: Spico_0911.
- trans,trans-Farnesyl diphosphate => di-trans,poly-cis-Undecaprenyl diphosphate. trans,trans-Farnesyl diphosphate + 8 Isopentenyl diphosphate <=> di-trans,poly-cis-Undecaprenyl diphosphate + 8 Diphosphate (R06447, EC 2.5.1.31). Catalysed by undecaprenyl diphosphate synthase: Spico_0693.

[Other genes on the map]
- Spico_0651: cell cycle protein [K03588; EC 2.4.99.28]
- Spico_0641: Peptidoglycan glycosyltransferase [K03587; EC 3.4.16.4]
